One subsystem of Vibrio-natriegens-ATCC_14048-M9 (27410/27410-group-assigment-12), a genome-scale metabolic model of Vibrio natriegens NBRC 15636 = ATCC 14048 = DSM 759: 3 reactions and 5 genes.
The model file names no subsystems; reactions are grouped by the subsystem or pathway that their identifiers have in BiGG, VMH, KEGG or MetaCyc, so a group may be only a fragment of its pathway.

1. HPA permease
   H+ [periplasm] + 3 Hydroxyphenylacetic acid [periplasm] → H+ [cytosol] + 3 Hydroxyphenylacetic acid [cytosol]
   Genes: WP_020334426.1

2. HPA monooxygenase, EC 1.14.14.9
   H+ + Nicotinamide adenine dinucleotide - reduced + O2 + 3 Hydroxyphenylacetic acid → H2O + Nicotinamide adenine dinucleotide + 3-4-Dihydroxyphenylacetate  (cytosol)
   Genes: WP_020335114.1

3. Phenylacetic acid transport via outer membrane porin
   Phenylacetic acid [extracellular space] ⇌ Phenylacetic acid [periplasm]
   Genes: WP_020333911.1 or WP_020334970.1 or WP_020335310.1

Genes: WP_020334426.1, WP_020335114.1, WP_020333911.1, WP_020334970.1, WP_020335310.1

Subsystem: Aromatic Acid Breakdown